Organism: Asparagus officinalis
Source: MapMan bin assignment (PLAZA 5.0)

Genes assigned to this bin (10):
evm.TU.AsparagusV1_04.1572.V1.1, evm.TU.AsparagusV1_05.2689.V1.1, evm.TU.AsparagusV1_01.185.V1.1, evm.TU.AsparagusV1_05.2935.V1.1, evm.TU.AsparagusV1_08.1511.V1.1, evm.TU.AsparagusV1_09.1579.V1.1, evm.TU.AsparagusV1_03.2251.V1.1, evm.TU.AsparagusV1_08.1513.V1.1, evm.TU.AsparagusV1_07.3896.V1.1, evm.TU.AsparagusV1_10.1584.V1.1

MapMan bin: Protein modification > phosphorylation > TKL protein kinase superfamily > protein kinase (LysM)
Identifier: 18.4.1.21
Parent bin: Protein modification > phosphorylation > TKL protein kinase superfamily
